# Mismatch repair - Caldimonas aquatica
KEGG pathway saqa03430
Organism: Caldimonas aquatica (Prokaryotes > Bacteria > Betaproteobacteria > Caldimonas)
Derived from the reference map by orthology, which does not show that the pathway is active here.
Class: Genetic Information Processing > Replication and repair

DNA mismatch repair (MMR) is a highly conserved biological pathway that plays a key role in maintaining genomic stability. MMR corrects DNA mismatches generated during DNA replication, thereby preventing mutations from becoming permanent in dividing cells. MMR also suppresses homologous recombination and was recently shown to play a role in DNA damage signaling. Defects in MMR are associated with genome-wide instability, predisposition to certain types of cancer including HNPCC, resistance to certain chemotherapeutic agents, and abnormalities in meiosis and sterility in mammalian systems. The Escherichia coli MMR pathway has been extensively studied and is well characterized. In E. coli, the mismatch-activated MutS-MutL-ATP complex licenses MutH to incise the nearest unmethylated GATC sequence. UvrD and an exonuclease generate a gap. This gap is filled by pol III and DNA ligase. The GATC sites are then methylated by Dam. Several human MMR proteins have been identified based on their homology to E. coli MMR proteins. These include human homologs of MutS and MutL. Although E. coli MutS and MutL proteins are homodimers, human MutS and MutL homologs are heterodimers. The role of hemimethylated dGATC sites as a signal for strand discrimination is not conserved from E. coli to human. Human MMR is presumed to be nick-directed in vivo, and is thought to discriminate daughter and template strands using a strand-specific nick.

Genes:
* mutS (OMP39_06070): DNA mismatch repair protein MutS [K03555]
* mutL (OMP39_05970): DNA mismatch repair endonuclease MutL [K03572]
* OMP39_12435: ATP-dependent helicase [K03657; EC 5.6.2.4]
* OMP39_04755: UvrD-helicase domain-containing protein [K03657; EC 5.6.2.4]
* xseA (OMP39_09235): exodeoxyribonuclease VII large subunit [K03601; EC 3.1.11.6]
* xseB (OMP39_04515): exodeoxyribonuclease VII small subunit [K03602; EC 3.1.11.6]
* recJ (OMP39_11100): single-stranded-DNA-specific exonuclease RecJ [K07462; EC 3.1.-.-]
* ssb (OMP39_00715): single-stranded DNA-binding protein [K03111]
* dnaE (OMP39_10765): DNA polymerase III subunit alpha [K02337; EC 2.7.7.7]
* dnaN (OMP39_00015): DNA polymerase III subunit beta [K02338; EC 2.7.7.7]
* dnaX (OMP39_08870): DNA polymerase III subunit gamma/tau [K02343; EC 2.7.7.7]
* holA (OMP39_01170): DNA polymerase III subunit delta [K02340; EC 2.7.7.7]
* dnaQ (OMP39_06295): DNA polymerase III subunit epsilon [K02342; EC 2.7.7.7]
* OMP39_06970: DNA polymerase III subunit chi [K02339; EC 2.7.7.7]
* ligA (OMP39_08030): NAD-dependent DNA ligase LigA [K01972; EC 6.5.1.2]
